# Cell cycle organisation > cell cycle control > cyclin-dependent regulation > cyclin activities > cyclin (CYCA)

Organism: Lonicera japonica
Source: MapMan bin assignment (PLAZA 5.0)

Genes assigned to this bin (6):
- Lj7A346G25
- Lj7C713T11
- Lj4A761T91
- Lj5A215T67
- Lj5A63T68
- Lj4A66T43

Identifier: 13.1.1.1.1
Parent bin: Cell cycle organisation > cell cycle control > cyclin-dependent regulation > cyclin activities
